L-lysine biosynthesis via AAA pathway in Deinococcus maricopensis DSM 21211

Class: Amino-acid biosynthesis. Proteins placed by automatic annotation (unreviewed entries).

Sub-pathway: L-alpha-aminoadipate from 2-oxoglutarate
Step 1 of 5: homocitrate synthase (EC 2.3.3.14). Genes: Deima_1358 (E8U7G9)
  acetyl-CoA + 2-oxoglutarate + H2O = (2R)-homocitrate + CoA + H(+) [RHEA:12929]

Sub-pathway: L-lysine from L-alpha-aminoadipate (Thermus route)
Step 2 of 5: [amino-group carrier protein]-L-2-aminoadipate 6-kinase (EC 2.7.2.17). Genes: lysZ (Deima_1346, E8U7F7)
  [amino-group carrier protein]-C-terminal-N-(1,4-dicarboxybutan-1-yl)-L-glutamine + ATP = [amino-group carrier protein]-C-terminal-N-(1-carboxy-5-phosphooxy-5-oxopentan-1-yl)-L-glutamine + ADP [RHEA:41944]
Step 3 of 5: [amino-group carrier protein]-6-phospho-L-2-aminoadipate reductase (EC 1.2.1.103). Genes: lysY (Deima_1349, E8U7G0)
  [amino-group carrier protein]-C-terminal-N-(1-carboxy-5-oxopentan-1-yl)-L-glutamine + phosphate + NADP(+) = [amino-group carrier protein]-C-terminal-N-(1-carboxy-5-phosphooxy-5-oxopentan-1-yl)-L-glutamine + NADPH + H(+) [RHEA:41948]
Step 4 of 5: [amino group carrier protein]-gamma-(L-lysyl)-L-glutamate aminotransferase (EC 2.6.1.118). Genes: lysJ (Deima_2454, E8UAK0)
  [amino-group carrier protein]-C-terminal-gamma-(L-lysyl)-L-glutamate + 2-oxoglutarate = [amino-group carrier protein]-C-terminal-N-(1-carboxy-5-oxopentan-1-yl)-L-glutamine + L-glutamate [RHEA:41952]
Step 5 of 5: [amino group carrier protein]-lysine hydrolase (EC 3.5.1.130). Genes: lysK (Deima_2593, E8UAY7)
  [amino-group carrier protein]-C-terminal-gamma-(L-lysyl)-L-glutamate + H2O = [amino-group carrier protein]-C-terminal-L-glutamate + L-lysine [RHEA:48684]
